Organism: Mucor circinelloides 1006PhL. Proteins placed by automatic annotation (unreviewed entries).

Sub-pathway: CTP from UDP
Step 2 of 2: CTP synthase (glutamine hydrolyzing) (EC 6.3.4.2). Genes: HMPREF1544_05004 (S2JI30), HMPREF1544_02503 (S2K5C7)
  UTP + L-glutamine + ATP + H2O = CTP + L-glutamate + ADP + phosphate + 2 H(+) [RHEA:26426]

Pathway: CTP biosynthesis via de novo pathway (pyrimidine metabolism) in Mucor circinelloides 1006PhL.
